UDP-N-acetyl-alpha-D-glucosamine biosynthesis in Caballeronia glebae

Class: Nucleotide-sugar biosynthesis. Proteins placed by automatic annotation (unreviewed entries).

Sub-pathway: UDP-N-acetyl-alpha-D-glucosamine from N-acetyl-alpha-D-glucosamine 1-phosphate
Step 1 of 1: UDP-N-acetylglucosamine diphosphorylase (EC 2.7.7.23); glucosamine-1-phosphate N-acetyltransferase (EC 2.3.1.157). Genes: glmU (AWB82_04973, A0A158C4I2)
  N-acetyl-alpha-D-glucosamine 1-phosphate + UTP + H(+) = UDP-N-acetyl-alpha-D-glucosamine + diphosphate [RHEA:13509]
  alpha-D-glucosamine 1-phosphate + acetyl-CoA = N-acetyl-alpha-D-glucosamine 1-phosphate + CoA + H(+) [RHEA:13725]
